Pathway: Fluorobenzoate degradation - Streptomyces rimosus
KEGG pathway srim00364
Organism: Streptomyces rimosus (Prokaryotes > Bacteria > Actinomycetota > Streptomyces)
The steps and any description are KEGG's general ones. This genome's genes are matched to them by orthology.
Only part of this genome's gene assignments is listed here.
Class: Metabolism > Xenobiotics biodegradation and metabolism

Reactions:
* 5-Fluoromuconolactone => 2-Maleylacetate. 5-Fluoromuconolactone + H2O <=> 2-Maleylacetate + Hydrofluoric acid (R08120, EC 3.1.1.45). Catalysed by carboxymethylenebutenolidase: CP984_01610.
* 4-Fluoromuconolactone => 2-Maleylacetate. 4-Fluoromuconolactone + H2O <=> 2-Maleylacetate + Hydrofluoric acid (R08121, EC 3.1.1.45). Catalysed by carboxymethylenebutenolidase: CP984_01610.
